Path2Models BMID000000141929: Tropane, piperidine and pyridine alkaloid biosynthesis
Organism: Ixodes scapularis
2 reactions and 2 genes.
The model assigns no subsystems; reactions are grouped by the KEGG pathway of their KEGG reaction, so a group may be only a fragment of its pathway. Arrows are two-way because the pipeline did not curate directions.

1. L-Phenylalanine:2-oxoglutarate aminotransferase, EC 2.6.1.1, 2.6.1.24, 2.6.1.42, 2.6.1.5, 2.6.1.57, 2.6.1.58, 2.6.1.60, 2.6.1.7, 2.6.1.9
   2-oxoglutarate + L-phenylalanine <=> keto-phenylpyruvate + L-glutamate  (intracellular)
   Genes: IscW_ISCW014463 or IscW_ISCW020516

2. L-phenylalanine:pyruvate aminotransferase, EC 2.6.1.58
   pyruvate + L-phenylalanine <=> keto-phenylpyruvate + L-alanine zwitterion  (intracellular)
   Genes: IscW_ISCW014463 or IscW_ISCW020516

Genes: IscW_ISCW014463, IscW_ISCW020516